One subsystem of EMBL GEMs Enterococcus devriesei DSM 22802, a genome-scale metabolic model of Enterococcus devriesei DSM 22802: 3 reactions and 2 genes.
The model file names no subsystems; reactions are grouped by the subsystem or pathway that their identifiers have in BiGG, VMH, KEGG or MetaCyc, so a group may be only a fragment of its pathway.

- ATP + Butyrate (n-C4:0) → ADP + Butanoyl phosphate in the cytosol. Butyrate kinase (EC 2.7.2.7), no gene assigned.
- Butanoyl-CoA + Phosphate ⇌ CoA + Butanoyl phosphate in the cytosol. Phosphate butyryltransferase (EC 2.3.1.19), encoded by ACWOEV_RS03245 or pta.
- CO2 + H2O ⇌ H+ + Bicarbonate in the cytosol. HCO3 equilibration reaction (EC 4.2.1.1), spontaneous (no gene).

Subsystem: Butanoate metabolism